Lipid metabolism > lipid degradation > fatty acid degradation > alternative beta-oxidation > monofunctional enoyl-CoA hydratase
Lupinus albus, MapMan bin assignment (PLAZA 5.0)

Identifier: 5.7.3.3.1
Parent bin: Lipid metabolism > lipid degradation > fatty acid degradation > alternative beta-oxidation

Genes assigned to this bin (1):
- Lalb_Chr23g0265871
